Organism: Paranoxybacillus vitaminiphilus. Proteins placed by automatic annotation (unreviewed entries).

Sub-pathway: heme O from protoheme
Step 1 of 1: heme o synthase (EC 2.5.1.141). Genes: ctaB (B0I26_101184, A0A327YZ75)
  heme b + (2E,6E)-farnesyl diphosphate + H2O = Fe(II)-heme o + diphosphate [RHEA:28070]

Pathway: heme O biosynthesis (porphyrin-containing compound metabolism) in Paranoxybacillus vitaminiphilus.
